MapMan bin: RNA biosynthesis > transcriptional regulation > transcription factor (AS2/LOB)
Species: Triticum turgidum
Database: MapMan bin assignment (PLAZA 5.0)
Identifier: 15.5.24
Parent bin: RNA biosynthesis > transcriptional regulation

Genes assigned to this bin (54):
TRITD1Av1G019250, TRITD1Av1G048050, TRITD1Av1G142610, TRITD1Av1G164660, TRITD1Bv1G022880, TRITD1Bv1G057130, TRITD1Bv1G135350, TRITD1Bv1G150630, TRITD2Av1G068890, TRITD2Av1G158100, TRITD2Bv1G074610, TRITD2Bv1G133560, TRITD3Av1G026380, TRITD3Av1G027240, TRITD3Av1G076990, TRITD3Av1G196530, TRITD3Av1G212850, TRITD3Av1G233750, TRITD3Av1G270980, TRITD3Bv1G030420, TRITD3Bv1G031170, TRITD3Bv1G081280, TRITD3Bv1G195460, TRITD3Bv1G222580, TRITD4Av1G033810,
TRITD4Av1G050300, TRITD4Av1G176330, TRITD4Av1G177090, TRITD4Av1G201680, TRITD4Av1G205810, TRITD4Av1G226250, TRITD4Av1G226260, TRITD4Bv1G001370, TRITD4Bv1G004250, TRITD4Bv1G026570, TRITD4Bv1G027180, TRITD4Bv1G125140, TRITD4Bv1G136300, TRITD4Bv1G180790, TRITD4Bv1G180800, TRITD4Bv1G199040, TRITD4Bv1G199050, TRITD5Av1G113900, TRITD5Av1G249450, TRITD5Bv1G068380, TRITD5Bv1G073460, TRITD5Bv1G094650, TRITD5Bv1G158050, TRITD6Av1G010870, TRITD6Av1G221270,
TRITD6Bv1G016440, TRITD6Bv1G221890, TRITD7Av1G082860, TRITD7Bv1G057560
